A KEGG organism pathway
Organism: Rhinolophus hipposideros (lesser horseshoe bat) (Eukaryotes > Animals > Mammals > Chiroptera)
Genes are placed on KEGG's reference pathway by orthology. The organism may not use every step.
Only part of this genome's gene assignments is listed here.

Interactions and regulation (reference wiring, genes placed by orthology)
- BRCA2 binds SEM1.

Genes
- CDK1 (308508091): cyclin-dependent kinase 1 [K02087; EC 2.7.11.22, 2.7.11.23]
- CDK2 (308502603): cyclin-dependent kinase 2 [K02206; EC 2.7.11.22]
- MCM5 (308502178): DNA replication licensing factor MCM5 [K02209; EC 5.6.2.3]
- MCM7 (308500221): DNA replication licensing factor MCM7 [K02210; EC 5.6.2.3]
- CHEK1 (308492405): serine/threonine-protein kinase CHEK1 [K02216; EC 2.7.11.1]
- LOC308489672 (308489672): DNA polymerase delta subunit 1 [K02327; EC 2.7.7.7]
- MCM3 (308495895): DNA replication licensing factor MCM3 [K02541; EC 5.6.2.3]
- MCM6 (308498676): DNA replication licensing factor MCM6 [K02542; EC 5.6.2.3]
- TOP3A (308488978): DNA topoisomerase III [K03165; EC 5.6.2.1]
- TOP3B (308492512): DNA topoisomerase III [K03165; EC 5.6.2.1]
- POLD3 (308503065): DNA polymerase delta subunit 3 [K03504]
- POLD4 (308503328): DNA polymerase delta subunit 4 [K03505]
- TP53 (308489091): tumor protein p53 [K04451]
- RAD51 (308498310): DNA repair protein RAD51 [K04482]
- ATR (308509561): serine/threonine-protein kinase ATR [K06640; EC 2.7.11.1]
- RAD17 (308500253): cell cycle checkpoint protein [K06662]
- RPA1 (308488869): replication factor A1 [K07466]
- BRCA2 (308496430): breast cancer 2 susceptibility protein [K08775]
- MUS81 (308503037): crossover junction endonuclease MUS81 [K08991; EC 3.1.22.-]
- DNA2 (308508553): DNA replication ATP-dependent helicase/nuclease Dna2 [K10742; EC 5.6.2.3, 3.1.-.-]
- LIG1 (308489461): DNA ligase 1 [K10747; EC 6.5.1.1, 6.5.1.6, 6.5.1.7]
- RAD51D (308488189): RAD51-like protein 3 [K10871]
- SEM1 (308510639): 26 proteasome complex subunit DSS1 [K10881]
- HUS1 (308510608): HUS1 checkpoint protein [K10903]
- PDS5B (308496812): sister chromatid cohesion protein PDS5 [K11267]
- PDS5A (308503006): sister chromatid cohesion protein PDS5 [K11267]
- H1-0 (308502021): histone H1/5 [K11275]
- H1-10 (308510062): histone H1/5 [K11275]
- LOC308510680 (308510680): histone H1/5 [K11275]
- H1-4 (308510681): histone H1/5 [K11275]
- LOC308510682 (308510682): histone H1/5 [K11275]
- H1-1 (308510683): histone H1/5 [K11275]
- H1-2 (308510684): histone H1/5 [K11275]
- RMI2 (308493810): RecQ-mediated genome instability protein 2 [K15365]
- PIAS4 (308509492): E3 SUMO-protein ligase PIAS4 [K16065; EC 2.3.2.27]
- UIMC1 (308491995): BRCA1-A complex subunit RAP80 [K20775]
- TP53BP1 (308498036): tumor suppressor p53-binding protein 1 [K20915]
- NSMCE2 (308506938): E3 SUMO-protein ligase NSE2 [K22756; EC 2.3.2.-]

The pathway described above: Homologous recombination - Rhinolophus hipposideros (lesser horseshoe bat)
KEGG pathway rhii03440
Class: Genetic Information Processing > Replication and repair
